Pyruvate metabolism - Polynucleobacter paludilacus
KEGG pathway ppal00620
Organism: Polynucleobacter paludilacus (Prokaryotes > Bacteria > Betaproteobacteria > Polynucleobacter)
The steps and any description are KEGG's general ones. This genome's genes are matched to them by orthology.
Class: Metabolism > Carbohydrate metabolism

[Pyruvate oxidation, pyruvate => acetyl-CoA (module M00307, complete in this genome)]
Step 1: Pyruvate + Thiamin diphosphate => 2-(alpha-Hydroxyethyl)thiamine diphosphate. Pyruvate + Thiamin diphosphate <=> 2-(alpha-Hydroxyethyl)thiamine diphosphate + CO2 (R00014, EC 1.2.4.1). Catalysed by pyruvate dehydrogenase E1 component: aceE (AOC06_03785).
Step 2: 2-(alpha-Hydroxyethyl)thiamine diphosphate + Enzyme N6-(lipoyl)lysine <=> [Dihydrolipoyllysine-residue acetyltransferase] S-acetyldihydrolipoyllysine + Thiamin diphosphate (R03270, EC 1.2.4.1). Catalysed by pyruvate dehydrogenase E1 component: aceE.
Step 3: [Dihydrolipoyllysine-residue acetyltransferase] S-acetyldihydrolipoyllysine <=> Acetyl-CoA + Enzyme N6-(dihydrolipoyl)lysine. Acetyl-CoA + Enzyme N6-(dihydrolipoyl)lysine <=> CoA + [Dihydrolipoyllysine-residue acetyltransferase] S-acetyldihydrolipoyllysine (R02569, EC 2.3.1.12). Catalysed by pyruvate dehydrogenase E2 component (dihydrolipoyllysine-residue acetyltransferase): aceF (AOC06_03790).
- Alternative to steps 1-3: Pyruvate => Acetyl-CoA. Pyruvate + CoA + NAD+ <=> Acetyl-CoA + CO2 + NADH + H+ (R00209, EC 1.2.1.104). Catalysed by pyruvate dehydrogenase E1 component: aceE; dihydrolipoyl dehydrogenase: lpdA (AOC06_03795), lpdA (AOC06_04970); pyruvate dehydrogenase E2 component (dihydrolipoyllysine-residue acetyltransferase): aceF.
Step 4: Enzyme N6-(dihydrolipoyl)lysine <=> Enzyme N6-(lipoyl)lysine. Enzyme N6-(dihydrolipoyl)lysine + NAD+ <=> Enzyme N6-(lipoyl)lysine + NADH + H+ (R07618, EC 1.8.1.4). Catalysed by dihydrolipoyl dehydrogenase: lpdA.

[Further reactions]
- (S)-Malate <=> Pyruvate + CO2. (S)-Malate + NADP+ <=> Pyruvate + CO2 + NADPH + H+ (R00216, EC 1.1.1.40). Catalysed by malate dehydrogenase (oxaloacetate-decarboxylating)(NADP+): AOC06_01170.
- Oxaloacetate <=> (S)-Malate. (S)-Malate + NAD+ <=> Oxaloacetate + NADH + H+ (R00342, EC 1.1.1.37). Catalysed by malate dehydrogenase: AOC06_04205.
- Pyruvate <=> Phosphoenolpyruvate. ATP + Pyruvate + H2O <=> AMP + Phosphoenolpyruvate + Orthophosphate (R00199, EC 2.7.9.2). Catalysed by pyruvate, water dikinase: ppsA (AOC06_03070).
- Phosphoenolpyruvate => Pyruvate. ATP + Pyruvate <=> ADP + Phosphoenolpyruvate (R00200, EC 2.7.1.40). Catalysed by pyruvate kinase: pyk (AOC06_07530).
- Acetate <=> Acetyl adenylate. ATP + Acetate <=> Diphosphate + Acetyl adenylate (R00316, EC 6.2.1.1). Catalysed by acetyl-CoA synthetase: acs (AOC06_05815).
- Acetyl adenylate <=> Acetyl-CoA. Acetyl adenylate + CoA <=> AMP + Acetyl-CoA (R00236, EC 6.2.1.1). Catalysed by acetyl-CoA synthetase: acs.
- Acetyl-CoA => Acetoacetyl-CoA. 2 Acetyl-CoA <=> CoA + Acetoacetyl-CoA (R00238, EC 2.3.1.9). Catalysed by acetyl-CoA C-acetyltransferase: AOC06_04640.
- Acetyl-CoA => (S)-Malate. (S)-Malate + CoA <=> Acetyl-CoA + H2O + Glyoxylate (R00472, EC 2.3.3.9). Catalysed by malate synthase: AOC06_03620.
- Acetyl-CoA => Malonyl-CoA. ATP + Acetyl-CoA + HCO3- <=> ADP + Orthophosphate + Malonyl-CoA (R00742, EC 6.4.1.2). Catalysed by acetyl-CoA carboxylase, biotin carboxylase subunit: accC (AOC06_01095); acetyl-CoA carboxylase carboxyl transferase subunit alpha: AOC06_04880; acetyl-CoA carboxylase carboxyl transferase subunit beta: AOC06_04295; acetyl-CoA carboxylase biotin carboxyl carrier protein: AOC06_01100.
- Acetyl-CoA => alpha-Isopropylmalate. alpha-Isopropylmalate + CoA <=> Acetyl-CoA + 3-Methyl-2-oxobutanoic acid + H2O (R01213, EC 2.3.3.13). Catalysed by 2-isopropylmalate synthase: AOC06_05570.
- Phosphoenolpyruvate => Pyruvate. Nucleoside triphosphate + Pyruvate <=> NDP + Phosphoenolpyruvate (R02320, EC 2.7.1.40). Catalysed by pyruvate kinase: pyk.
- Oxaloacetate <=> Phosphoenolpyruvate. GTP + Oxaloacetate <=> GDP + Phosphoenolpyruvate + CO2 (R00431, EC 4.1.1.32). Catalysed by phosphoenolpyruvate carboxykinase (GTP): AOC06_08760.
- Oxaloacetate <=> Phosphoenolpyruvate. ITP + Oxaloacetate <=> IDP + Phosphoenolpyruvate + CO2 (R00726, EC 4.1.1.32). Catalysed by phosphoenolpyruvate carboxykinase (GTP): AOC06_08760.
- (S)-Malate <=> Fumarate. (S)-Malate <=> Fumarate + H2O (R01082, EC 4.2.1.2). Catalysed by fumarate hydratase, class I: AOC06_05820.
- (S)-Lactate => Pyruvate. (S)-Lactate + 2 Ferricytochrome c <=> Pyruvate + 2 Ferrocytochrome c + 2 H+ (R00196, EC 1.1.2.3). Catalysed by L-lactate dehydrogenase (cytochrome): AOC06_03255.
- (R)-S-Lactoylglutathione => (R)-Lactate. (R)-S-Lactoylglutathione + H2O <=> Glutathione + (R)-Lactate (R01736, EC 3.1.2.6). Catalysed by hydroxyacylglutathione hydrolase: gloB (AOC06_05405), AOC06_00135.
- (R)-S-Lactoylglutathione <=> Methylglyoxal. (R)-S-Lactoylglutathione <=> Glutathione + Methylglyoxal (R02530, EC 4.4.1.5). Catalysed by lactoylglutathione lyase: gloA (AOC06_04385), AOC06_04705.

[Other genes on the map]
- AOC06_06415: D-glycerate dehydrogenase [K00090; EC 1.1.1.79, 1.1.1.81, 1.1.1.215]

[Modules complete in this genome]
- Pyruvate oxidation, pyruvate => acetyl-CoA (M00307)
